Organism: Trochodendron aralioides
Source: MapMan bin assignment (PLAZA 5.0)

Genes assigned to this bin (10):
TAR362G0709, TAR371G1014, TAR376G0753, TAR381G1162, TAR622G0084, TAR622G1060, TAR625G1083, TAR628G0946, TAR629G0851, TAR636G1047

MapMan bin: Protein modification > phosphorylation > protein serine/threonine phosphatase superfamily > PPM/PP2C Mn/Mg-dependent phosphatase families > clade H phosphatase
Identifier: 18.4.25.2.8
Parent bin: Protein modification > phosphorylation > protein serine/threonine phosphatase superfamily > PPM/PP2C Mn/Mg-dependent phosphatase families
